Protein export - Sandaracinobacteroides saxicola
KEGG pathway sand03060
Organism: Sandaracinobacteroides saxicola (Prokaryotes > Bacteria > Alphaproteobacteria > Sandaracinobacteroides)
The steps and any description are KEGG's general ones. This genome's genes are matched to them by orthology.
Class: Genetic Information Processing > Folding, sorting and degradation

Genes:
  secY (H3309_01400): preprotein translocase subunit SecY [K03076]
  secE (H3309_08630): preprotein translocase subunit SecE [K03073]
  secG (H3309_05865): preprotein translocase subunit SecG [K03075]
  secD (H3309_00995): protein translocase subunit SecD [K03072]
  secF (H3309_01000): protein translocase subunit SecF [K03074]
  yajC (H3309_00990): preprotein translocase subunit YajC [K03210]
  yidC (H3309_02115): membrane protein insertase YidC [K03217]
  secA (H3309_01245): preprotein translocase subunit SecA [K03070; EC 7.4.2.8]
  secB (H3309_08120): protein-export chaperone SecB [K03071]
  ffh (H3309_03070): signal recognition particle protein [K03106; EC 3.6.5.4]
  ffs (H3309_01885): signal recognition particle sRNA small type [K01983]
  ftsY (H3309_11280): signal recognition particle-docking protein FtsY [K03110]
  H3309_00200: twin-arginine translocase TatA/TatE family subunit [K03116]
  tatB (H3309_00195): twin-arginine translocase subunit TatB [K03117]
  tatC (H3309_00190): twin-arginine translocase subunit TatC [K03118]
  lepB (H3309_03835): signal peptidase I [K03100; EC 3.4.21.89]
  lepB (H3309_09840): signal peptidase I [K03100; EC 3.4.21.89]
  lspA (H3309_06910): signal peptidase II [K03101; EC 3.4.23.36]
